Terpenoid biosynthesis in Coccidioides immitis RS

Class: Secondary metabolite biosynthesis. Proteins placed by automatic annotation (unreviewed entries).

Member: 4-hydroxybenzoate polyprenyltransferase (EC 2.5.1.39). Genes: CIMG_11289 (A0A0D8JX01)
  an all-trans-polyprenyl diphosphate + 4-hydroxybenzoate = a 4-hydroxy-3-(all-trans-polyprenyl)benzoate + diphosphate [RHEA:44504]
